# Fluorobenzoate degradation - Polymorphum gilvum
KEGG pathway pgv00364
Organism: Polymorphum gilvum (Prokaryotes > Bacteria > Alphaproteobacteria > Polymorphum)
The steps and any description are KEGG's general ones. This genome's genes are matched to them by orthology.
Class: Metabolism > Xenobiotics biodegradation and metabolism

Reactions:
  2-Bromomaleylacetate => 2-Maleylacetate. 2-Bromomaleylacetate + NADH + H+ <=> 2-Maleylacetate + NAD+ + Bromide (R07781, EC 1.3.1.32). Catalysed by maleylacetate reductase: tftE (SL003B_1104).
  Bromoxynil => 3,5-Dibromo-4-hydroxybenzamide. Bromoxynil + H2O <=> 3,5-Dibromo-4-hydroxybenzamide (R07780, EC 4.2.1.84). Catalysed by nitrile hydratase subunit alpha: SL003B_0819; nitrile hydratase subunit beta: nthB (SL003B_0818).
  3-Fluorocatechol => 2-Fluoro-cis,cis-muconate. 3-Fluorocatechol + Oxygen <=> 2-Fluoro-cis,cis-muconate (R08114, EC 1.13.11.1). Catalysed by catechol 1,2-dioxygenase: SL003B_3188.
  5-Fluoromuconolactone => 2-Maleylacetate. 5-Fluoromuconolactone + H2O <=> 2-Maleylacetate + Hydrofluoric acid (R08120, EC 3.1.1.45). Catalysed by carboxymethylenebutenolidase: SL003B_3313.
  4-Fluorocatechol => 3-Fluoro-cis,cis-muconate. 4-Fluorocatechol + Oxygen <=> 3-Fluoro-cis,cis-muconate (R08115, EC 1.13.11.1). Catalysed by catechol 1,2-dioxygenase: SL003B_3188.
  4-Fluoromuconolactone => 2-Maleylacetate. 4-Fluoromuconolactone + H2O <=> 2-Maleylacetate + Hydrofluoric acid (R08121, EC 3.1.1.45). Catalysed by carboxymethylenebutenolidase: SL003B_3313.
